hsa-miR-615-5p
Organism: Homo sapiens
Evidence: text mining, prediction, high-throughput screens or automatic expansion of pathway diagrams; not curated as such by hand
Identifier: MIMAT0004804

Text-mined or predicted regulation:
- Transcription factors without a cited paper, each regulates transcription of hsa-miR-615-5p: SUZ12 [ENCODE]